Lysine degradation - Corynebacterium atypicum
KEGG pathway cax00310
Organism: Corynebacterium atypicum (Prokaryotes > Bacteria > Actinomycetota > Corynebacterium)
The steps and any description are KEGG's general ones. This genome's genes are matched to them by orthology.
Class: Metabolism > Amino acid metabolism

[Reactions]
- 5-Aminopentanoate <=> 5-Oxopentanoate. 5-Aminopentanoate + 2-Oxoglutarate <=> 5-Oxopentanoate + L-Glutamate (R02274, EC 2.6.1.48). Catalysed by 4-aminobutyrate aminotransferase / (S)-3-amino-2-methylpropionate transaminase / 5-aminovalerate transaminase: CATYP_07025.
- 5-Oxopentanoate <=> Glutarate. 5-Oxopentanoate + NAD+ + H2O <=> Glutarate + NADH + H+ (R02401, EC 1.2.1.20). Catalysed by succinate-semialdehyde dehydrogenase / glutarate-semialdehyde dehydrogenase: gabD2 (CATYP_00230), CATYP_02980, CATYP_07045.
- Acetoacetyl-CoA => Acetyl-CoA. 2 Acetyl-CoA <=> CoA + Acetoacetyl-CoA (R00238, EC 2.3.1.9). Catalysed by acetyl-CoA C-acetyltransferase: CATYP_00385.
- Enzyme N6-(dihydrolipoyl)lysine => Enzyme N6-(lipoyl)lysine. Enzyme N6-(dihydrolipoyl)lysine + NAD+ <=> Enzyme N6-(lipoyl)lysine + NADH + H+ (R07618, EC 1.8.1.4). Catalysed by dihydrolipoyl dehydrogenase: CATYP_01495.
